Organism: Reinekea thalattae. Proteins placed by automatic annotation (unreviewed entries).

Member: ethanolamine ammonia-lyase (EC 4.3.1.7). Genes: eutB (FME95_08275, A0A5C8Z9T5), eutC (FME95_08270, A0A5C8ZC74)
  ethanolamine = acetaldehyde + NH4(+) [RHEA:15313]

Pathway: ethanolamine degradation (amine and polyamine degradation) in Reinekea thalattae.
